AMP biosynthesis via salvage pathway in Acanthocheilonema viteae

Class: Purine metabolism. Proteins placed by automatic annotation (unreviewed entries).

Sub-pathway: AMP from adenine
Step 1 of 1: adenine phosphoribosyltransferase (EC 2.4.2.7). Genes: NAV_LOCUS2015 (A0A498S8T8)
  AMP + diphosphate = 5-phospho-alpha-D-ribose 1-diphosphate + adenine [RHEA:16609]
